Organism: Secale cereale
Source: MapMan bin assignment (PLAZA 5.0)

Genes assigned to this bin (1):
- GWHGASIY033274

MapMan bin: Photosynthesis > photophosphorylation > ATP synthase complex > peripheral CF1 subcomplex > subunit delta
Identifier: 1.1.9.2.4
Parent bin: Photosynthesis > photophosphorylation > ATP synthase complex > peripheral CF1 subcomplex
